Organism: Cucumis sativus
Source: MapMan bin assignment (MapMan store resource 536)

Genes assigned to this bin (1):
- csav3_1g032400

MapMan bin: Protein homeostasis > ubiquitin-proteasome system > ubiquitin-fold protein conjugation > Cullin-based ubiquitylation complexes > CUL4-DDB1 E3 ubiquitin ligase complexes > scaffold component CUL4
Identifier: 19.2.2.8.3.1
Parent bin: Protein homeostasis > ubiquitin-proteasome system > ubiquitin-fold protein conjugation > Cullin-based ubiquitylation complexes > CUL4-DDB1 E3 ubiquitin ligase complexes
